Alanine, aspartate and glutamate metabolism in Serratia plymuthica (strain AS9)
Subsystem of Path2Models BMID000000141163, a genome-scale metabolic model of Serratia plymuthica (strain AS9). It holds 31 reactions and 32 genes.
The model assigns no subsystems; reactions are grouped by the KEGG pathway of their KEGG reaction, so a group may be only a fragment of its pathway. Arrows are two-way because the pipeline did not curate directions.

1. 5-phosphoribosylamine:diphosphate phospho-alpha-D-ribosyltransferase (glutamate-amidating) (MNXR55597_i), EC 2.4.2.14
   H2O + L-glutamine zwitterion + 5-phosphoribosyl diphosphate ⇌ diphosphate(3-) + 5-phosphonato-D-ribosylaminium(1-) + L-glutamate  (intracellular)
   Genes: purF [SerAS9_3526]
   KEGG R01072

2. hydrogen-carbonate:L-glutamine amido-ligase (ADP-forming, carbamate-phosphorylating) (MNXR33037_i), EC 6.3.5.5
   H2O + 2 ATP + L-glutamine zwitterion + bicarbonate ⇌ 2 H(+) + carbamoyl phosphate(2-) + 2 ADP + L-glutamate + phosphate  (intracellular)
   Genes: carA [SerAS9_0647] or carB [SerAS9_0648]
   KEGG R00575

3. carbamoyl-phosphate:L-aspartate carbamoyltransferase (MNXR856_i), EC 2.1.3.2
   H(+) + N-carbamoyl-L-aspartate(2-) + phosphate ⇌ carbamoyl phosphate(2-) + L-aspartate(1-)  (intracellular)
   Genes: pyrI [SerAS9_0485] or pyrB [SerAS9_0486]
   KEGG R01397

4. IMP:L-aspartate ligase (GDP-forming) (MNXR54990_i), EC 6.3.4.4
   H(+) + IMP(2-) + L-aspartate(1-) + GTP ⇌ 2 H(+) + GDP(2-) + N(6)-(1,2-dicarboxylatoethyl)-AMP(4-) + phosphate  (intracellular)
   Genes: SERAS9_RS01950 [SerAS9_0375]
   KEGG R01135

5. N6-(1,2-dicarboxyethyl)AMP AMP-lyase (fumarate-forming) (MNXR514_i), EC 4.3.2.2
   AMP + fumarate(2-) ⇌ N(6)-(1,2-dicarboxylatoethyl)-AMP(4-)  (intracellular)
   Genes: purB [SerAS9_1971]
   KEGG R01083

6. L-aspartate:ammonia ligase (AMP-forming) (MNXR844_i), EC 6.3.1.1, 6.3.5.4
   H(+) + diphosphate(3-) + AMP + L-asparagine zwitterion ⇌ NH4(+) + ATP + L-aspartate(1-)  (intracellular)
   Genes: asnA [SerAS9_4991] or asnB [SerAS9_1194] or ansB [SerAS9_1676] or SERAS9_RS12345 [SerAS9_2461] or ansA [SerAS9_2754]
   KEGG R00483

7. L-aspartate:L-glutamine amido-ligase (AMP-forming) (MNXR33036_i), EC 6.3.5.4
   H2O + ATP + L-glutamine zwitterion + L-aspartate(1-) ⇌ H(+) + diphosphate(3-) + AMP + L-asparagine zwitterion + L-glutamate  (intracellular)
   Genes: asnB [SerAS9_1194] or ansB [SerAS9_1676] or SERAS9_RS12345 [SerAS9_2461] or ansA [SerAS9_2754] or asnA [SerAS9_4991] or gltB [SerAS9_4449] or SERAS9_RS22230 [SerAS9_4450]
   KEGG R00578

8. L-Asparagine amidohydrolase (MNXR842_i), EC 3.5.1.1, 3.5.1.38, 3.5.5.4
   NH4(+) + L-aspartate(1-) ⇌ L-asparagine zwitterion + H2O  (intracellular)
   Genes: ansB [SerAS9_1676] or SERAS9_RS12345 [SerAS9_2461] or ansA [SerAS9_2754] or asnB [SerAS9_1194] or asnA [SerAS9_4991]
   KEGG R00485

9. L-Alanine:2-oxoglutarate aminotransferase (MNXR32635_i), EC 2.6.1.2
   pyruvate + L-glutamate ⇌ 2-oxoglutarate + L-alanine zwitterion  (intracellular)
   Genes: SERAS9_RS17500 [SerAS9_3508]
   KEGG R00258

10. L-Glutamate:NADP+ oxidoreductase (transaminating) (MNXR31609_i), EC 1.4.1.13
   H(+) + 2-oxoglutarate + L-glutamine zwitterion + NADPH ⇌ NADP(+) + 2 L-glutamate  (intracellular)
   Genes: gltB [SerAS9_4449] or SERAS9_RS22230 [SerAS9_4450] or SERAS9_RS12305 [SerAS9_2453] or gdhA [SerAS9_4793] or asnB [SerAS9_1194]
   KEGG R00114

11. L-glutamate:NAD+ oxidoreductase (transaminating) (MNXR31608_i), EC 1.4.1.14
   H(+) + NADH(2-) + 2-oxoglutarate + L-glutamine zwitterion ⇌ NAD(+) + 2 L-glutamate  (intracellular)
   Genes: gltB [SerAS9_4449] or SERAS9_RS22230 [SerAS9_4450] or SERAS9_RS12305 [SerAS9_2453] or gdhA [SerAS9_4793] or asnB [SerAS9_1194]
   KEGG R00093

12. L-glutamate:NAD+ oxidoreductase (deaminating) (MNXR32818_i), EC 1.4.1.2, 1.4.1.3, 1.4.1.4
   H2O + NAD(+) + L-glutamate ⇌ H(+) + NADH(2-) + NH4(+) + 2-oxoglutarate  (intracellular)
   Genes: SERAS9_RS12305 [SerAS9_2453] or gdhA [SerAS9_4793] or gltB [SerAS9_4449] or SERAS9_RS22230 [SerAS9_4450]
   KEGG R00243

13. L-Glutamate:NADP+ oxidoreductase (deaminating) (MNXR33333_i), EC 1.4.1.13, 1.4.1.2, 1.4.1.3, 1.4.1.4
   H2O + NADP(+) + L-glutamate ⇌ H(+) + NH4(+) + 2-oxoglutarate + NADPH  (intracellular)
   Genes: SERAS9_RS12305 [SerAS9_2453] or gdhA [SerAS9_4793] or gltB [SerAS9_4449] or SERAS9_RS22230 [SerAS9_4450]
   KEGG R00248

14. 4-aminobutanoate:2-oxoglutarate aminotransferase (MNXR30569_i), EC 2.6.1.19
   4-oxobutanoate + L-glutamate ⇌ 4-aminobutanoate + 2-oxoglutarate  (intracellular)
   Genes: SERAS9_RS22050 [SerAS9_4414]
   KEGG R01648

15. 4-aminobutyrate transaminase (pyruvate dependent) (MNXR22781_i), EC 2.6.1.-, 2.6.1.96
   4-oxobutanoate + L-alanine zwitterion ⇌ 4-aminobutanoate + pyruvate  (intracellular)
   Genes: SERAS9_RS22050 [SerAS9_4414]
   KEGG R10178

16. L-Alanine:glyoxylate aminotransferase (MNXR574_i), EC 2.6.1.44
   pyruvate + glycine ⇌ L-alanine zwitterion + glyoxylate  (intracellular)
   Genes: SERAS9_RS17500 [SerAS9_3508]
   KEGG R00369

17. L-Alanine:NAD+ oxidoreductase (deaminating) (MNXR621_i), EC 1.4.1.1
   H2O + L-alanine zwitterion + NAD(+) ⇌ H(+) + NADH(2-) + NH4(+) + pyruvate  (intracellular)
   Genes: SERAS9_RS17500 [SerAS9_3508]
   KEGG R00396

18. Succinate-semialdehyde:NAD+ oxidoreductase (MNXR4909_i), EC 1.2.1.16, 1.2.1.24
   2 H(+) + NADH(2-) + succinate(2-) ⇌ 4-oxobutanoate + H2O + NAD(+)  (intracellular)
   Genes: SERAS9_RS06765 [SerAS9_1332] or SERAS9_RS12745 [SerAS9_2545] or SERAS9_RS22045 [SerAS9_4413]
   KEGG R00713

19. (S)-1-pyrroline-5-carboxylate:NAD+ oxidoreductase (MNXR32068_i), EC 1.5.1.-, 1.5.1.12
   2 H2O + (S)-1-pyrroline-5-carboxylate + NAD(+) ⇌ H(+) + NADH(2-) + L-glutamate  (intracellular)
   Genes: putA [SerAS9_3012]
   KEGG R00707

20. L-Glutamate:ammonia ligase (ADP-forming) (MNXR32767_i), EC 6.3.1.2
   H(+) + L-glutamine zwitterion + ADP + phosphate ⇌ NH4(+) + ATP + L-glutamate  (intracellular)
   Genes: glnA [SerAS9_4966] or glsB [SerAS9_4242]
   KEGG R00253

21. L-Glutamine amidohydrolase (MNXR32746_i), EC 1.4.1.13, 1.4.7.1, 3.5.1.2, 3.5.1.38, 4.3.3.6, 6.3.5.4, 6.3.5.5
   H2O + L-glutamine zwitterion ⇌ NH4(+) + L-glutamate  (intracellular)
   Genes: glsB [SerAS9_4242] or glnA [SerAS9_4966]
   KEGG R00256

22. (S)-1-pyrroline-5-carboxylate:NADP+ oxidoreductase (MNXR32829_i), EC 1.5.1.12
   2 H2O + (S)-1-pyrroline-5-carboxylate + NADP(+) ⇌ H(+) + NADPH + L-glutamate  (intracellular)
   Genes: putA [SerAS9_3012]
   KEGG R00708

23. L-glutamine:D-fructose-6-phosphate isomerase (deaminating) (MNXR37162_i), EC 2.6.1.16
   L-glutamine zwitterion + beta-D-fructofuranose 6-phosphate(2-) ⇌ 2-ammonio-2-deoxy-D-glucopyranose 6-phosphate(1-) + L-glutamate  (intracellular)
   Genes: glmS [SerAS9_5006] or nagB [SerAS9_1199] or cobB [SerAS9_1956]
   KEGG R00768

24. L-Aspartate:2-oxoglutarate aminotransferase (MNXR32641_i), EC 2.6.1.1
   oxaloacetate + L-glutamate ⇌ 2-oxoglutarate + L-aspartate(1-)  (intracellular)
   Genes: SERAS9_RS17500 [SerAS9_3508]
   KEGG R00355

25. aspartate racemase (MNXR6487_i), EC 5.1.1.13
   D-aspartate(1-) ⇌ L-aspartate(1-)  (intracellular)
   Genes: SERAS9_RS17975 [SerAS9_3602]
   KEGG R00491

26. L-Aspartic acid:oxygen oxidoreductase (deaminating) (MNXR863_i), EC 1.4.3.15, 1.4.3.16, 1.4.3.2
   H2O + dioxygen + L-aspartate(1-) ⇌ NH4(+) + hydrogen peroxide + oxaloacetate  (intracellular)
   Genes: nadB [SerAS9_3868]
   KEGG R00357

27. L-Aspartate ammonia-lyase (MNXR869_i), EC 3.5.1.38, 4.3.1.1
   NH4(+) + fumarate(2-) ⇌ L-aspartate(1-)  (intracellular)
   Genes: aspA [SerAS9_0345]
   KEGG R00490

28. L-Citrulline:L-aspartate ligase (AMP-forming) (MNXR783_i), EC 6.3.4.5
   H(+) + diphosphate(3-) + AMP + (N(omega)-L-arginino)succinate(1-) ⇌ L-citrulline zwitterion + ATP + L-aspartate(1-)  (intracellular)
   Genes: SERAS9_RS24375 [SerAS9_4873]
   KEGG R01954

29. L-alanine:oxaloacetate aminotransferase (MNXR14595_i), EC 2.6.1.12
   pyruvate + L-aspartate(1-) ⇌ L-alanine zwitterion + oxaloacetate  (intracellular)
   Genes: SERAS9_RS17500 [SerAS9_3508]
   KEGG R00400

30. Succinate-semialdehyde:NADP+ oxidoreductase (MNXR4910_i), EC 1.2.1.16, 1.2.1.79
   2 H(+) + succinate(2-) + NADPH ⇌ 4-oxobutanoate + H2O + NADP(+)  (intracellular)
   Genes: SERAS9_RS06765 [SerAS9_1332] or SERAS9_RS12745 [SerAS9_2545] or SERAS9_RS22045 [SerAS9_4413]
   KEGG R00714

31. 2-(Nomega-L-arginino)succinate arginine-lyase (fumarate-forming) (MNXR782_i), EC 4.3.2.1
   L-argininium(1+) + fumarate(2-) ⇌ (N(omega)-L-arginino)succinate(1-)  (intracellular)
   Genes: argH [SerAS9_4872]
   KEGG R01086

Genes: purF, purB, SERAS9_RS01950, carA, carB, pyrI, pyrB, asnA, asnB, ansB, SERAS9_RS12345, ansA, gltB, SERAS9_RS22230, SERAS9_RS17975, nadB, SERAS9_RS24375, aspA, argH, SERAS9_RS17500, SERAS9_RS06765, SERAS9_RS12745, SERAS9_RS22045, SERAS9_RS12305, gdhA, SERAS9_RS22050, glnA, glsB, putA, glmS, nagB, cobB